A KEGG organism pathway
Organism: Dactylosporangium sp. AC04546 (Prokaryotes > Bacteria > Actinomycetota > Dactylosporangium)
Projected from a reference pathway through KEGG orthologs, so not all of it need apply to this organism.
Only part of this genome's gene assignments is listed here.

Reactions
* D-Xylulose <=> D-Xylulose 5-phosphate. ATP + D-Xylulose <=> ADP + D-Xylulose 5-phosphate (R01639, EC 2.7.1.17). Catalysed by xylulokinase: KZZ52_27310, KZZ52_31345.
* Pectin => Pectate. Pectin + n H2O <=> n Methanol + Pectate (R02362, EC 3.1.1.11). Catalysed by pectinesterase: KZZ52_25225, KZZ52_25230.
* D-Glucose 1-phosphate => UDP-glucose. UTP + D-Glucose 1-phosphate <=> Diphosphate + UDP-glucose (R00289, EC 2.7.7.9). Catalysed by UTP--glucose-1-phosphate uridylyltransferase: KZZ52_04370.
* D-Glucuronate <=> D-Fructuronate (R01482, EC 5.3.1.12). Catalysed by glucuronate isomerase: uxaC (KZZ52_19750), uxaC (KZZ52_46490).
* D-Galacturonate <=> D-Tagaturonate (R01983, EC 5.3.1.12). Catalysed by glucuronate isomerase: uxaC.
* L-Xylulose <=> L-Xylulose 1-phosphate. ATP + L-Xylulose <=> ADP + L-Xylulose 1-phosphate (R01902, EC 2.7.1.5). Catalysed by rhamnulokinase: KZZ52_49665.
* L-Xylulose <=> L-Lyxose (R01906, EC 5.3.1.-). Catalysed by L-rhamnose isomerase / sugar isomerase: rhaI (KZZ52_49675).
* 2,5-Dioxopentanoate => 2-Oxoglutarate. 2,5-Dioxopentanoate + NAD+ + H2O <=> 2-Oxoglutarate + NADH + H+ (R11768, EC 1.2.1.-). Catalysed by alpha-ketoglutaric semialdehyde dehydrogenase: KZZ52_32110, KZZ52_58650.
* D-Xylose <=> D-Xylulose (R01432, EC 5.3.1.5). Catalysed by xylose isomerase: xylA (KZZ52_08970), xylA (KZZ52_52560).
* D-Ribulose 5-phosphate <=> D-Xylulose 5-phosphate (R01529, EC 5.1.3.1). Catalysed by ribulose-phosphate 3-epimerase: rpe (KZZ52_48115).
* D-Ribulose <=> D-Ribulose 5-phosphate. ATP + D-Ribulose <=> ADP + D-Ribulose 5-phosphate (R01526, EC 2.7.1.16). Catalysed by L-ribulokinase: araB (KZZ52_30220).
* L-Arabinose <=> L-Ribulose (R01761, EC 5.3.1.4). Catalysed by L-arabinose isomerase: araA (KZZ52_30210).
* L-Ribulose <=> L-Ribulose 5-phosphate. ATP + L-Ribulose <=> ADP + L-Ribulose 5-phosphate (R02439, EC 2.7.1.16). Catalysed by L-ribulokinase: araB.

This pathway is Pentose and glucuronate interconversions - Dactylosporangium sp. AC04546.
KEGG pathway dact00040
Class: Metabolism > Carbohydrate metabolism
